Biosynthesis of various plant secondary metabolites - Vitreoscilla sp. C1
KEGG pathway vit00999
Organism: Vitreoscilla sp. C1 (Prokaryotes > Bacteria > Betaproteobacteria > Vitreoscilla)
Derived from the reference map by orthology, which does not show that the pathway is active here.
Class: Metabolism > Biosynthesis of other secondary metabolites

## Reactions
  L-Methionine => S-Adenosyl-L-methionine. Orthophosphate + Diphosphate + S-Adenosyl-L-methionine <=> ATP + L-Methionine + H2O (R00177, EC 2.5.1.6). Catalysed by S-adenosylmethionine synthetase: ADP71_27780.
  3-Dehydroshikimate => 3,5-Dehydroshikimate. 3-Dehydroshikimate + NADP+ <=> 3,5-Dehydroshikimate + NADPH + H+ (R12885, EC 1.1.1.25). Catalysed by shikimate dehydrogenase: ADP71_10790.
